UMP biosynthesis via de novo pathway in Taylorella asinigenitalis MCE3

Class: Pyrimidine metabolism. Proteins placed by automatic annotation (unreviewed entries).

Sub-pathway: (S)-dihydroorotate from bicarbonate
Step 1 of 3: carbamoyl-phosphate synthase (glutamine-hydrolyzing) (EC 6.3.5.5); glutaminase (EC 3.5.1.2). Genes: carA (TASI_1223, G4QBJ3)
  hydrogencarbonate + L-glutamine + 2 ATP + H2O = carbamoyl phosphate + L-glutamate + 2 ADP + phosphate + 2 H(+) [RHEA:18633]
  L-glutamine + H2O = L-glutamate + NH4(+) [RHEA:15889]
Step 1 of 3: carbamoyl-phosphate synthase (glutamine-hydrolyzing) (EC 6.3.5.5); carbamoyl-phosphate synthase (ammonia) (EC 6.3.4.16). Genes: carB (TASI_1222, G4QBJ2)
  hydrogencarbonate + L-glutamine + 2 ATP + H2O = carbamoyl phosphate + L-glutamate + 2 ADP + phosphate + 2 H(+) [RHEA:18633]
  hydrogencarbonate + NH4(+) + 2 ATP = carbamoyl phosphate + 2 ADP + phosphate + 2 H(+) [RHEA:18029]
Step 2 of 3: aspartate carbamoyltransferase (EC 2.1.3.2). Genes: pyrB (TASI_1392, G4QA59)
  carbamoyl phosphate + L-aspartate = N-carbamoyl-L-aspartate + phosphate + H(+) [RHEA:20013]
Step 3 of 3: dihydroorotase (EC 3.5.2.3). Genes: pyrC (TASI_0398, G4QCP4)
  (S)-dihydroorotate + H2O = N-carbamoyl-L-aspartate + H(+) [RHEA:24296]

Sub-pathway: orotate from (S)-dihydroorotate (quinone route)
Step 1 of 1: dihydroorotate dehydrogenase (quinone) (EC 1.3.5.2). Genes: pyrD (TASI_1251, G4QBL7)
  (S)-dihydroorotate + a quinone = orotate + a quinol [RHEA:30187]

Sub-pathway: UMP from orotate
Step 1 of 2: orotate phosphoribosyltransferase (EC 2.4.2.10). Genes: pyrE (TASI_1413, G4QA80)
  orotidine 5'-phosphate + diphosphate = orotate + 5-phospho-alpha-D-ribose 1-diphosphate [RHEA:10380]
Step 2 of 2: orotidine-5'-phosphate decarboxylase (EC 4.1.1.23). Genes: pyrF (TASI_0354, G4QCK5)
  orotidine 5'-phosphate + H(+) = UMP + CO2 [RHEA:11596]
